Pathway: Polyketide sugar unit biosynthesis - Crystallibacter crystallopoietes
KEGG pathway acry00523
Organism: Crystallibacter crystallopoietes (Prokaryotes > Bacteria > Actinomycetota > Crystallibacter)
Genes are placed on KEGG's reference pathway by orthology. The organism may not use every step.
Class: Metabolism > Metabolism of terpenoids and polyketides

## dTDP-L-Rha biosynthesis, Glc-1P => dTDP-L-Rha (module M00793, complete in this genome)
1. D-Glucose 1-phosphate => dTDP-glucose. dTTP + D-Glucose 1-phosphate <=> Diphosphate + dTDP-glucose (R02328, EC 2.7.7.24). Catalysed by glucose-1-phosphate thymidylyltransferase: AC20117_14795.
2. dTDP-glucose => dTDP-4-oxo-6-deoxy-D-glucose. dTDP-glucose <=> dTDP-4-oxo-6-deoxy-D-glucose + H2O (R06513, EC 4.2.1.46). Catalysed by dTDP-glucose 4,6-dehydratase: AC20117_14800.
3. dTDP-4-oxo-6-deoxy-D-glucose <=> dTDP-4-dehydro-beta-L-rhamnose (R06514, EC 5.1.3.13). Catalysed by dTDP-4-dehydrorhamnose 3,5-epimerase/reductase: AC20117_14805.
4. dTDP-4-dehydro-beta-L-rhamnose => dTDP-L-rhamnose. dTDP-L-rhamnose + NADP+ <=> dTDP-4-dehydro-beta-L-rhamnose + NADPH + H+ (R02777, EC 1.1.1.133). Catalysed by dTDP-4-dehydrorhamnose 3,5-epimerase/reductase: AC20117_14805.

## Compounds on the reference map, across all species
D-Glucose 1-phosphate; dTDP-4-dehydro-beta-L-rhamnose; dTDP-glucose; dTDP-6-deoxy-beta-L-talose; dTDP-L-rhamnose; dTDP-4-amino-4,6-dideoxy-D-glucose; dTDP-D-glucuronate; dTDP-3,4-dioxo-2,6-dideoxy-D-glucose; dTDP-D-fucose; dTDP-4-dimethylamino-4,6-dideoxy-5-C-methyl-D-allose; dTDP-4-oxo-5-C-methyl-L-rhamnose; dTDP-4-amino-4,6-dideoxy-5-C-methyl-D-allose; dTDP-4-oxo-6-deoxy-D-glucose; dTDP-3-oxo-6-deoxy-D-glucose; dTDP-3-oxo-4,6-dideoxy-D-glucose; dTDP-3-amino-3,4,6-trideoxy-D-glucose; dTDP-D-desosamine; dTDP-6-deoxy-D-allose; dTDP-3-methyl-4-oxo-2,6-dideoxy-L-allose; dTDP-L-mycarose; Maltol; dTDP-L-megosamine; dTDP-L-olivose; dTDP-L-oleandrose; dTDP-4-oxo-2,6-dideoxy-D-glucose; dTDP-3-amino-3,6-dideoxy-D-glucose; dTDP-4-oxo-6-deoxy-D-allose; dTDP-4-oxo-2,6-dideoxy-L-mannose; dTDP-4-oxo-2,6-dideoxy-D-allose; dTDP-D-mycaminose; dTDP-3-amino-2,3,6-trideoxy-4-keto-D-glucose; dTDP-5-dimethyl-L-lyxose; dTDP-3-oxo-2,6-dideoxy-D-glucose; dTDP-2,6-dideoxy-D-kanosamine; dTDP-D-angolosamine; dTDP-4-oxo-2,3,6-trideoxy-D-glucose; dTDP-4-amino-2,3,4,6-tetradeoxy-D-glucose; dTDP-D-forosamine; dTDP-3-methyl-4-oxo-2,6-dideoxy-D-glucose; dTDP-3-amino-3,6-dideoxy-alpha-D-galactopyranose; dTDP-3-dimethylamino-3,6-dideoxy-alpha-D-galactopyranose; dTDP-3-dehydro-6-deoxy-alpha-D-galactopyranose; dTDP-3-acetamido-3,6-dideoxy-alpha-D-galactopyranose; dTDP-alpha-D-fucofuranose; dTDP-3-O-methyl-4-oxo-2,6-dideoxy-L-mannose; dTDP-3-N,N-dimethylamino-2,3,6-trideoxy-4-keto-D-glucose; dTDP-3-N,N-dimethylamino-4-oxo-2,3,6-trideoxy-L-allose; dTDP-4-hydroxyamino-4,6-dideoxy-alpha-D-glucose; dTDP-4-deoxy-4-thio-alpha-D-digitoxose; dTDP-3-O-methyl-beta-L-rhamnose; dTDP-4-oxo-alpha-D-xylose; dTDP-4-oxo-2-deoxy-alpha-D-pentos-2-ene; dTDP-4-oxo-2-deoxy-beta-L-xylose; dTDP-4-amino-2,4-dideoxy-beta-L-xylose; dTDP-4-methylamino-2,4-dideoxy-beta-L-xylose; dTDP-4-ethylamino-3-O-methyl-2,4-dideoxy-L-threo-pentopyranose; dTDP-3-methyl-4-oxo-alpha-D-ribopyranose; dTDP-madurosamine

## Modules complete in this genome
dTDP-L-Rha biosynthesis, Glc-1P => dTDP-L-Rha (M00793)

## Related pathways
Novobiocin biosynthesis; Amino sugar and nucleotide sugar metabolism; Streptomycin biosynthesis; Biosynthesis of enediyne antibiotics
